# Sphingolipid metabolism - Marinitoga sp. 1137
KEGG pathway marn00600
Organism: Marinitoga sp. 1137 (Prokaryotes > Bacteria > Thermotogota > Marinitoga)
Derived from the reference map by orthology, which does not show that the pathway is active here.
Only part of this genome's gene assignments is listed here.
Class: Metabolism > Lipid metabolism

Reactions:
* Digalactosylceramide => Galactosylceramide. Digalactosylceramide + H2O <=> Galactosylceramide + D-Galactose (R04019, EC 3.2.1.22). Catalysed by alpha-galactosidase: LN42_10850.
* Lactosylceramide => Glucosylceramide. Lactosylceramide + H2O <=> Glucosylceramide + D-Galactose (R03355, EC 3.2.1.23). Catalysed by beta-galactosidase: LN42_05635, LN42_05710.
* alpha-D-Galactosyl-(1->4)-beta-D-galactosyl-(1->4)-beta-D-glucosyl-(1<->1)-ceramide => Lactosylceramide. alpha-D-Galactosyl-(1->4)-beta-D-galactosyl-(1->4)-beta-D-glucosyl-(1<->1)-ceramide + H2O <=> D-Galactose + Lactosylceramide (R03618, EC 3.2.1.22). Catalysed by alpha-galactosidase: LN42_10850.
